External stimuli response > virus > virus movement
Miscanthus sinensis, MapMan bin assignment (PLAZA 5.0)

Identifier: 26.11.1
Parent bin: External stimuli response > virus
Child terms with annotated genes: External stimuli response > virus > virus movement > plasmodesmal protein (PDLP) (10)

External stimuli response > virus > virus movement > plasmodesmal protein (PDLP) (10):
- Misin19G115900
- Misin12G158500
- Misin08G281800
- Misin01G487700
- Misin08G220500
- Misin18G113000
- Misin07G491500
- Misin02G481400
- Misin07G427400
- Misin11G157000
